IMP biosynthesis via salvage pathway in Theobroma umbraticum

Class: Purine metabolism. Proteins placed by automatic annotation (unreviewed entries).

Sub-pathway: IMP from AMP
Step 1 of 1: AMP deaminase (EC 3.5.4.6). Genes: LOC110423114 (A0A6J1B0Y8)
  AMP + H2O + H(+) = IMP + NH4(+) [RHEA:14777]

Sub-pathway: IMP from hypoxanthine
Step 1 of 1: hypoxanthine phosphoribosyltransferase (EC 2.4.2.8). Genes: LOC110417252 (A0A6J1AE24)
  IMP + diphosphate = hypoxanthine + 5-phospho-alpha-D-ribose 1-diphosphate [RHEA:17973]

Not placed at a step:
Other members. Genes: LOC110420688 (A0A6J1ARC6)
